One subsystem of AGORA2 Bacillus subtilis subsp spizizenii ATCC 6633, a genome-scale metabolic model of Bacillus subtilis subsp spizizenii ATCC 6633, version 2.01: 26 reactions and 25 genes.

1. Deoxyribokinase, EC 2.7.1.15
   ATP + 2-deoxy-D-ribose -> 2-deoxy-D-ribose 5-phosphate(2-) + ADP + H+  (cytosol)
   Genes: BSU6633_RS16145
   Rhea 30874; KEGG R02750; MetaNetX MNXR97781

2. 2-Deoxy-D-ribose-5-phosphate acetaldehyde-lyase, EC 4.1.2.4
   2-deoxy-D-ribose 5-phosphate(2-) <-> Acetaldehyde + Glyceraldehyde 3-phosphate  (cytosol)
   Genes: BSU6633_RS17760
   MetaNetX MNXR50871

3. 2-dehydro-3-deoxy-D-gluconate-6-phosphate, EC 4.1.2.14
   2-Dehydro-3-deoxy-D-gluconate 6-phosphate <-> Glyceraldehyde 3-phosphate + Pyruvate  (cytosol)
   Genes: 703612.3.73_1.peg
   MetaNetX MNXR55318

4. Transaldolase, EC 2.2.1.2
   Glyceraldehyde 3-phosphate + Sedoheptulose 7-phosphate <-> D-Erythrose 4-phosphate + D-Fructose 6-phosphate  (cytosol)
   Genes: 703612.3.1899_41.peg
   KEGG R01827; MetaNetX MNXR104715

5. Sedoheptulose 1,7-bisphosphate D-glyceraldehyde-3-phosphate-lyase, EC 4.1.2.13
   Sedoheptulose 1,7-bisphosphate <-> Dihydroxyacetone phosphate + D-Erythrose 4-phosphate  (cytosol)
   Genes: BSU6633_RS10570
   MetaNetX MNXR2186

6. Transketolase, EC 2.2.1.1
   D-Erythrose 4-phosphate + D-xylulose 5-phosphate(2-) <-> D-Fructose 6-phosphate + Glyceraldehyde 3-phosphate  (cytosol)
   Genes: 703612.3.1550_42.peg or 703612.3.3796_44.peg or 703612.3.3797_43.peg
   KEGG R01830; MetaNetX MNXR104869

7. Transketolase, EC 2.2.1.1
   alpha-D-Ribose 5-phosphate + D-xylulose 5-phosphate(2-) <-> Glyceraldehyde 3-phosphate + Sedoheptulose 7-phosphate  (cytosol)
   Genes: 703612.3.1550_42.peg or 703612.3.3796_44.peg or 703612.3.3797_43.peg
   MetaNetX MNXR104868

8. ATPSedoheptulose 7-phosphate 1-phosphotransferase, EC 2.7.1.11
   ATP + Sedoheptulose 7-phosphate -> ADP + H+ + Sedoheptulose 1,7-bisphosphate  (cytosol)
   Genes: BSU6633_RS06985
   MetaNetX MNXR4174

9. 2-Deoxy-D-Ribose 1-Phosphate 1, 5-Phosphomutase Ec:5.4.2.7
   2-Deoxy-D-ribose 1-phosphate <-> 2-deoxy-D-ribose 5-phosphate(2-)  (cytosol)
   Genes: BSU6633_RS06065
   MetaNetX MNXR4396

10. beta-D-Glucose-6-phosphateNADP+ 1-oxoreductase, EC 1.1.1.49
   beta-D-glucose 6-phosphate + NADP+ <-> 6-phospho-D-glucono-1,5-lactone + H+ + NADPH  (cytosol)
   Genes: 703612.3.4025_46.peg
   MetaNetX MNXR2456

11. 6-Phosphogluconolactonase, EC 3.1.1.31
   6-phospho-D-glucono-1,5-lactone + H2O -> 6-Phospho-D-gluconate + H+  (cytosol)
   Genes: 703612.3.175_32.peg
   Rhea 12559; KEGG R02035; MetaNetX MNXR102539

12. Phosphogluconate Dehydrogenase, EC 1.1.1.351, 1.1.1.44
   6-Phospho-D-gluconate + NADP+ -> CO2 + NADPH + D-ribulose 5-phosphate(2-)  (cytosol)
   Genes: 703612.3.3824_18.peg or 703612.3.4024_18.peg or 703612.3.490_18.peg
   Rhea 10119; KEGG R01528; MetaNetX MNXR100389

13. Ribulose 5-Phosphate 3-Epimerase, EC 5.1.3.1
   D-ribulose 5-phosphate(2-) <-> D-xylulose 5-phosphate(2-)  (cytosol)
   Genes: BSU6633_RS11520
   KEGG R01529; MetaNetX MNXR104083

14. Ribose-5-Phosphate Isomerase, EC 5.3.1.6
   alpha-D-Ribose 5-phosphate <-> D-ribulose 5-phosphate(2-)  (cytosol)
   MetaNetX MNXR104084

15. glucose 6-phosphate dehydrogenase
   D-Glucose 6-phosphate + NADP+ -> 6-phospho-D-glucono-1,5-lactone + H+ + NADPH  (cytosol)
   Genes: 703612.3.4025_46.peg

16. beta-D-Glucose:NAD+ 1-oxoreductase, EC 1.1.1.47
   beta D-glucose + NAD+ <-> Gluconolactone + H+ + NADH  (cytosol)
   Genes: 703612.3.288_16.peg or 703612.3.3197_16.peg or 703612.3.3314_16.peg
   MetaNetX MNXR14840

17. D-Glucono-1,5-lactone lactonohydrolase, EC 3.1.1.17
   Gluconolactone + H2O <-> D-gluconate + H+  (cytosol)
   Genes: BSU6633_RS11295
   MetaNetX MNXR5689

18. gluconokinase, EC 2.7.1.12
   ATP + D-gluconate -> 6-Phospho-D-gluconate + ADP + H+  (cytosol)
   Genes: BSU6633_RS17480
   Rhea 19436; KEGG R01737; MetaNetX MNXR100390

19. beta-D-Glucose:NADP+ 1-oxoreductase, EC 1.1.1.47
   beta D-glucose + NADP+ <-> Gluconolactone + H+ + NADPH  (cytosol)
   Genes: 703612.3.288_16.peg or 703612.3.3197_16.peg or 703612.3.3314_16.peg
   MetaNetX MNXR6068

20. Phosphopentomutase, EC 5.4.2.-, 5.4.2.2, 5.4.2.7
   alpha-D-Ribose 1-phosphate <-> alpha-D-Ribose 5-phosphate  (cytosol)
   Genes: BSU6633_RS06065
   MetaNetX MNXR103115

21. Phosphoribosylpyrophosphate Synthetase, EC 2.7.6.1
   ATP + alpha-D-Ribose 5-phosphate <-> AMP + H+ + 5-Phospho-alpha-D-ribose 1-diphosphate  (cytosol)
   Genes: BSU6633_RS19330
   MetaNetX MNXR103215

22. Ribokinase, EC 2.7.1.15
   ATP + D-ribose -> ADP + H+ + alpha-D-Ribose 5-phosphate  (cytosol)
   Genes: BSU6633_RS16145
   MetaNetX MNXR103431

23. D-Ribulokinase, EC 2.7.1.47
   ATP + D-ribulose -> ADP + H+ + D-ribulose 5-phosphate(2-)  (cytosol)
   Genes: BSU6633_RS09530

24. L-ribulokinase (L-ribulose), EC 2.7.1.16
   ATP + L-Ribulose -> ADP + H+ + L-Ribulose 5-phosphate  (cytosol)
   Genes: BSU6633_RS09530
   MetaNetX MNXR5448

25. Xylitol Dehydrogenase (D-Xyulose-Forming), EC 1.1.1.9
   NAD+ + xylitol <-> H+ + NADH + D-xylulose  (cytosol)
   Genes: BSU6633_RS16065
   MetaNetX MNXR84426

26. Xylulokinase, EC 2.7.1.17
   ATP + D-xylulose -> ADP + H+ + D-xylulose 5-phosphate(2-)  (cytosol)
   Genes: BSU6633_RS12405
   KEGG R01639; MetaNetX MNXR105255

Genes: BSU6633_RS16145, BSU6633_RS17760, 703612.3.73_1.peg, BSU6633_RS10570, BSU6633_RS11295, 703612.3.4025_46.peg, 703612.3.3824_18.peg, 703612.3.4024_18.peg, 703612.3.490_18.peg, BSU6633_RS17480, 703612.3.288_16.peg, 703612.3.3197_16.peg, 703612.3.3314_16.peg, BSU6633_RS06985, 703612.3.175_32.peg, BSU6633_RS06065, BSU6633_RS19330, BSU6633_RS09530, BSU6633_RS11520, 703612.3.1899_41.peg, 703612.3.1550_42.peg, 703612.3.3796_44.peg, 703612.3.3797_43.peg, BSU6633_RS12405, BSU6633_RS16065

Subsystem: Pentose phosphate pathway